Pentose and glucuronate interconversion in Duncaniella muris

Class: Carbohydrate metabolism. Proteins placed by automatic annotation (unreviewed entries).

Member: glucuronate isomerase (EC 5.3.1.12). Genes: uxaC (C5O23_06440, A0A2V1IJV6)
  D-glucuronate = D-fructuronate [RHEA:13049]
  aldehydo-D-galacturonate = keto-D-tagaturonate [RHEA:27702]
Member: mannonate dehydratase (EC 4.2.1.8). Genes: uxuA (C5O23_09775, A0A2V1ILN0)
  D-mannonate = 2-dehydro-3-deoxy-D-gluconate + H2O [RHEA:20097]
